Cellulose degradation in Fusarium tjaetaba

Class: Glycan metabolism. Proteins placed by automatic annotation (unreviewed entries).

Other members. Genes: FTJAE_11500 (A0A8H5QTU4), FTJAE_10498 (A0A8H5QX71), FTJAE_10430 (A0A8H5R000), FTJAE_9350 (A0A8H5R1N0), FTJAE_9690 (A0A8H5R4B6), FTJAE_8446 (A0A8H5R837), FTJAE_8084 (A0A8H5RD22), FTJAE_6383 (A0A8H5RGZ3), FTJAE_3645 (A0A8H5S0N3), FTJAE_13011 (A0A8H5VAG2), FTJAE_6995 (A0A8H5VUH7), FTJAE_6047 (A0A8H5VUW2), FTJAE_3428 (A0A8H5W113), FTJAE_3211 (A0A8H5W1I0), FTJAE_3469 (A0A8H5W2B5), FTJAE_1753 (A0A8H5W576)
